EMBL GEMs Piscibacillus halophilus DSM 21633: Glycine, serine, alanine, and threonine metabolism
Organism: Piscibacillus halophilus DSM 21633
3 reactions and 3 genes.
The model file names no subsystems; reactions are grouped by the subsystem or pathway that their identifiers have in BiGG, VMH, KEGG or MetaCyc, so a group may be only a fragment of its pathway.

1. HSDx, EC 1.1.1.3
   L-Homoserine + NAD+ <-> L-Aspartate 4-semialdehyde + H+ + NADH  (cytosol)
   Genes: WP_091773311.1

2. L-allo-Threonine Aldolase, EC 4.1.2.5
   L-Allo-threonine -> Acetaldehyde + Glycine  (cytosol)
   Genes: WP_091772839.1 or WP_091773823.1

3. Threonine aldolase, EC 4.1.2.5
   L-Threonine -> Acetaldehyde + Glycine  (cytosol)
   Genes: WP_091772839.1 or WP_091773823.1

Genes: WP_091773311.1, WP_091772839.1, WP_091773823.1